Pentose phosphate pathway in Lachnellula occidentalis

Class: Carbohydrate degradation. Proteins placed by automatic annotation (unreviewed entries).

Sub-pathway: D-ribose 5-phosphate from D-ribulose 5-phosphate (non-oxidative stage)
Step 1 of 1: ribose-5-phosphate isomerase (EC 5.3.1.6). Genes: RKI1 (LOCC1_G006605, A0A8H8UBX6)
  aldehydo-D-ribose 5-phosphate = D-ribulose 5-phosphate [RHEA:14657]

Sub-pathway: D-glyceraldehyde 3-phosphate and beta-D-fructose 6-phosphate from D-ribose 5-phosphate and D-xylulose 5-phosphate (non-oxidative stage)
Step 2 of 3: transaldolase (EC 2.2.1.2). Genes: tal (LOCC1_G007315, A0A8H8U7F4), LOCC1_G005386 (A0A8H8UA70)
  D-sedoheptulose 7-phosphate + D-glyceraldehyde 3-phosphate = D-erythrose 4-phosphate + beta-D-fructose 6-phosphate [RHEA:17053]

Sub-pathway: D-ribulose 5-phosphate from D-glucose 6-phosphate (oxidative stage)
Step 1 of 3: glucose-6-phosphate dehydrogenase (NADP(+)) (EC 1.1.1.49); glucose-6-phosphate dehydrogenase [NAD(P)(+)] (EC 1.1.1.363). Genes: gsdA (LOCC1_G004391, A0A8H8RS17)
  D-glucose 6-phosphate + NADP(+) = 6-phospho-D-glucono-1,5-lactone + NADPH + H(+) [RHEA:15841]
Step 2 of 3: 6-phosphogluconolactonase (EC 3.1.1.31). Genes: LOCC1_G008464 (A0A8H8U2Y6)
  6-phospho-D-glucono-1,5-lactone + H2O = 6-phospho-D-gluconate + H(+) [RHEA:12556]
Step 3 of 3: phosphogluconate dehydrogenase (NADP(+)-dependent, decarboxylating) (EC 1.1.1.44). Genes: GND2 (LOCC1_G004908, A0A8H8UJD5)
  6-phospho-D-gluconate + NADP(+) = D-ribulose 5-phosphate + CO2 + NADPH [RHEA:10116]

Sub-pathway: D-xylulose 5-phosphate from D-ribulose 5-phosphate (non-oxidative stage)
Step 1 of 1: ribulose-phosphate 3-epimerase (EC 5.1.3.1). Genes: RPE1 (LOCC1_G007625, A0A8H8RID9)
  D-ribulose 5-phosphate = D-xylulose 5-phosphate [RHEA:13677]

Not placed at a step:
Other members. Genes: LOCC1_G003575 (A0A8H8RZI8)
